Organism: Oryza sativa ssp. japonica
Source: MapMan bin assignment (PLAZA 5.0)

Transport protein (1):
- LOC4339984 (ABC transporter B family member 25, mitochondrial)

MapMan bin: Coenzyme metabolism > iron-sulfur cluster assembly machinery > mitochondrial ISC system > export machinery
Identifier: 7.11.2.3
Parent bin: Coenzyme metabolism > iron-sulfur cluster assembly machinery > mitochondrial ISC system
Child terms with annotated genes: Coenzyme metabolism > iron-sulfur cluster assembly machinery > mitochondrial ISC system > export machinery > transport protein (ATM) (1)
